Organism: Sagittula P11, genome GCF_002814095.1 (Alphaproteobacteria); 10 of 21 orthologous groups of one pathway present.

- TufA, Translation elongation factor EF-Tu, a GTPase (COG0050): CDO87_RS08045 (WP_100928298.1, 391 aa)
- Pth, Peptidyl-tRNA hydrolase (COG0193; EC 3.1.1.29): CDO87_RS02960 (WP_100927378.1, 228 aa)
  an N-acyl-L-alpha-aminoacyl-tRNA + H2O = an N-acyl-L-amino acid + a tRNA + H(+)
- PrfA, Protein chain release factor RF1 (COG0216): CDO87_RS01265 (WP_100927078.1, 349 aa)
- Efp, Translation elongation factor P (EF-P)/translation initiation factor 5A (eIF-5A) (COG0231): CDO87_RS15775 (WP_100929663.1, 187 aa)
- Tsf, Translation elongation factor EF-Ts (COG0264): CDO87_RS21235 (WP_100930628.1, 291 aa)
- InfC, Translation initiation factor IF-3 (COG0290): CDO87_RS19515 (WP_100931047.1, 182 aa)
- FusA, Translation elongation factor EF-G, a GTPase (COG0480): CDO87_RS08050 (WP_100928299.1, 707 aa)
- InfB, Translation initiation factor IF-2, a GTPase (COG0532): CDO87_RS11365 (WP_100928891.1, 836 aa)
- PrfB, Protein chain release factor PrfB (COG1186): CDO87_RS09815 (WP_100930911.1, 140 aa), CDO87_RS20520 (WP_100930503.1, 374 aa)
- PrfC, Peptide chain release factor RF-3 (COG4108): CDO87_RS00725 (WP_100926977.1, 532 aa)
Not found in this genome: SUI1 (COG0023), InfA (COG0361), SUI2 (COG1093), GCD2 (COG1184), eRF1 (COG1503), GCD7 (COG1601), TIF6 (COG1976), EFB1 (COG2092), SelB (COG3276), TEF1 (COG5256), GCD11 (COG5257)

Pathway or system: Translation factors.
